Paraburkholderia_fungorum_MAG_03_testmultiplegenomes (TheMEMOLab/SalmonMicrobialGenomeAtlas_SMGA): Thiamine metabolism
Organism: Paraburkholderia fungorum
9 reactions and 7 genes.
The model file names no subsystems; reactions are grouped by the subsystem or pathway that their identifiers have in BiGG, VMH, KEGG or MetaCyc, so a group may be only a fragment of its pathway.

- ATP + Thiamin => H+ + ADP + Thiamin monophosphate in the cytosol. ATP thiamine phosphotransferase (EC 2.7.1.89), encoded by unknown gene.
- ATP + H+ + Thiamin monophosphate => ADP + Thiamine diphosphate in the cytosol. ATP thiamin phosphate phosphotransferase (EC 2.7.4.16), encoded by Paraburkholderia_fungorum_MAG_03__testmultiplegenomes.RAST.CDS.4760.
- ATP + 4-Amino-5-hydroxymethyl-2-methylpyrimidine => H+ + ADP + 4-Amino-2-methyl-5-phosphomethylpyrimidine in the cytosol. ATP 4 amino 5 hydroxymethyl 2 methylpyrimidine 5 phosphotransferase (EC 2.7.1.49), encoded by Paraburkholderia_fungorum_MAG_03__testmultiplegenomes.RAST.CDS.5670.
- ATP + H+ + 4-Amino-2-methyl-5-phosphomethylpyrimidine => ADP + 2-Methyl-4-amino-5-hydroxymethylpyrimidine diphosphate in the cytosol. ATP 4 amino 2 methyl 5 phosphomethylpyrimidine phosphotransferase (EC 2.7.4.7), encoded by Paraburkholderia_fungorum_MAG_03__testmultiplegenomes.RAST.CDS.5670.
- 4-Methyl-5-(2-phosphoethyl)-thiazole + 2-Methyl-4-amino-5-hydroxymethylpyrimidine diphosphate => Diphosphate + Thiamin monophosphate in the cytosol. 2 methyl 4 amino 5 hydroxymethylpyrimidine diphosphate 4 methyl 5 2 phosphoethyl thiazole 2 methyl 4 aminopyridine 5 methenyltransferase (EC 2.5.1.3), encoded by Paraburkholderia_fungorum_MAG_03__testmultiplegenomes.RAST.CDS.3314.
- 2 H+ + 2-Methyl-4-amino-5-hydroxymethylpyrimidine diphosphate + 2-(2-Carboxy-4-methylthiazol-5-yl)ethyl phosphate => Diphosphate + CO2 + Thiamin monophosphate in the cytosol. thiamine phosphate diphosphorylase (EC 2.5.1.3), encoded by Paraburkholderia_fungorum_MAG_03__testmultiplegenomes.RAST.CDS.3314.
- S-Adenosyl-L-methionine + 5-amino-1-(5-phospho-D-ribosyl)imidazole <=> H+ + L-Methionine + Formate + 4-Amino-2-methyl-5-phosphomethylpyrimidine + 5'-Deoxyadenosine + Carbon monoxide in the cytosol. thiC gene name (EC 4.1.99.17), encoded by Paraburkholderia_fungorum_MAG_03__testmultiplegenomes.RAST.CDS.1975.
- H+ + Pyruvate + Glyceraldehyde 3-phosphate => CO2 + 1-deoxy-D-xylulose 5-phosphate in the cytosol. 1 Deoxy D xylulose 5 phosphate pyruvate lyase carboxylating (EC 2.2.1.7), encoded by Paraburkholderia_fungorum_MAG_03__testmultiplegenomes.RAST.CDS.6503.
- O2 + Glycine => Hydrogen peroxide + imogly in the cytosol. glycine oxidase (EC 1.4.3.19), encoded by Paraburkholderia_fungorum_MAG_03__testmultiplegenomes.RAST.CDS.243 or Paraburkholderia_fungorum_MAG_03__testmultiplegenomes.RAST.CDS.3311.